Ubiquinone and other terpenoid-quinone biosynthesis - Companilactobacillus zhachilii
KEGG pathway lzh00130
Organism: Companilactobacillus zhachilii (Prokaryotes > Bacteria > Bacilli > Companilactobacillus)
Projected from a reference pathway through KEGG orthologs, so not all of it need apply to this organism.
Class: Metabolism > Metabolism of cofactors and vitamins

Ubiquinone (UQ), also called coenzyme Q, and plastoquinone (PQ) are electron carriers in oxidative phosphorylation and photosynthesis, respectively. The quinoid nucleus of ubiquinone is derived from the shikimate pathway; 4-hydroxybenzoate is directly formed from chorismate in bacteria, while it can be formed from either chorismate or tyrosine in yeast. The following biosynthesis of terpenoid moiety involves reactions of prenylation, decarboxylation, and three hydroxylations alternating with three methylations. The order of these reactions are somewhat different between bacteria and yeast. Phylloquinone (vitamin K1), menaquinone (vitamin K2), and tocopherol (vitamin E) are fat-soluble vitamins. Phylloquinone is a compound present in all photosynthetic plants serving as a cofactor for photosystem I-mediated electron transport. Menaquinone is an obligatory component of the electron-transfer pathway in bacteria.

## Reactions
- 2-Succinylbenzoate => 2-Succinylbenzoyl-CoA. ATP + 2-Succinylbenzoate + CoA <=> AMP + Diphosphate + 2-Succinylbenzoyl-CoA (R04030, EC 6.2.1.26). Catalysed by o-succinylbenzoate---CoA ligase: D1B17_10705.
- 1,4-Dihydroxy-2-naphthoyl-CoA => 1,4-Dihydroxy-2-naphthoate. 1,4-Dihydroxy-2-naphthoyl-CoA + H2O <=> 1,4-Dihydroxy-2-naphthoate + CoA (R07262, EC 3.1.2.28). Catalysed by 1,4-dihydroxy-2-naphthoyl-CoA hydrolase: D1B17_10700.
- 2-Methoxy-6-all-trans-polyprenyl-1,4-benzoquinol => 5-Methoxy-2-methyl-3-(all-trans-polyprenyl)benzene-1,4-diol. S-Adenosyl-L-methionine + 2-Methoxy-6-all-trans-polyprenyl-1,4-benzoquinol <=> S-Adenosyl-L-homocysteine + 5-Methoxy-2-methyl-3-(all-trans-polyprenyl)benzene-1,4-diol (R09737, EC 2.1.1.201). Catalysed by demethylmenaquinone methyltransferase / 2-methoxy-6-polyprenyl-1,4-benzoquinol methylase: ubiE (D1B17_01165).
- 1,4-Dihydroxy-2-naphthoate + all-trans-Polyprenyl diphosphate => Demethylmenaquinol. all-trans-Polyprenyl diphosphate + 1,4-Dihydroxy-2-naphthoate <=> Demethylmenaquinol + Diphosphate + CO2 (R10757, EC 2.5.1.74). Catalysed by 1,4-dihydroxy-2-naphthoate polyprenyltransferase: D1B17_00145, D1B17_08110.
- Demethylmenaquinol => Menaquinol. Demethylmenaquinol + S-Adenosyl-L-methionine <=> Menaquinol + S-Adenosyl-L-homocysteine (R09736, EC 2.1.1.163). Catalysed by demethylmenaquinone methyltransferase / 2-methoxy-6-polyprenyl-1,4-benzoquinol methylase: ubiE.
- Phylloquinone => Phylloquinol. Phylloquinone + NADH + H+ <=> Phylloquinol + NAD+ (R03816, EC 1.6.5.2). Catalysed by NAD(P)H dehydrogenase (quinone): D1B17_11740.
- Menaquinone => Menaquinol. Menaquinone + H+ + NADH <=> Menaquinol + NAD+ (R02964, EC 1.6.5.2). Catalysed by NAD(P)H dehydrogenase (quinone): D1B17_11740.
- 2-Polyprenyl-6-methoxy-1,4-benzoquinone + S-Adenosyl-L-methionine <=> 2-Polyprenyl-3-methyl-6-methoxy-1,4-benzoquinone + S-Adenosyl-L-homocysteine (R08774). Catalysed by demethylmenaquinone methyltransferase / 2-methoxy-6-polyprenyl-1,4-benzoquinol methylase: ubiE.

## Other genes on the map
- D1B17_01660: flavodoxin family protein
